AGORA2 Ruminococcaceae bacterium D16: Fatty acid synthesis
Organism: Ruminococcaceae bacterium D16
92 reactions and 12 genes.

1. 3-oxoacyl-[acyl-carrier-protein] synthase (n-C10:0) (3OAS100), EC 2.3.1.41
   H+ + Malonyl-[acyl-carrier protein] + Octanoyl-ACP (n-C8:0ACP) -> 3-Oxodecanoyl-[acyl-carrier protein] + acyl carrier protein + CO2  (cytosol)
   Genes: 552398.3.peg.60 and 552398.3.peg.66

2. 3-oxoacyl-[acyl-carrier-protein] reductase (n-C10:0) (3OAR100), EC 1.1.1.100
   3-Oxodecanoyl-[acyl-carrier protein] + H+ + NADPH <-> (R)-3-Hydroxydecanoyl-[acyl-carrier protein] + NADP+  (cytosol)
   Genes: 552398.3.peg.38 or 552398.3.peg.542 or 552398.3.peg.61 or 552398.3.peg.62 or 552398.3.peg.830 or 552398.3.peg.871

3. 3-hydroxyacyl-[acyl-carrier-protein] dehydratase (n-C10:0) (3HAD100), EC 4.2.1.59
   (R)-3-Hydroxydecanoyl-[acyl-carrier protein] -> H2O + trans-Dec-2-enoyl-[acyl-carrier protein]  (cytosol)
   Genes: 552398.3.peg.59

4. 10-methyl-undecanoyl-ACPmalonyl-[acyl-carrier-protein] C-acyltransferase (decarboxylating) (3OAS10M11), EC 2.3.1.41
   10-methyl-undecanoyl-ACP + H+ + Malonyl-[acyl-carrier protein] -> 12-methyl-3-oxo-tridecanoyl-ACP + acyl carrier protein + CO2  (cytosol)
   Genes: 552398.3.peg.60 and 552398.3.peg.66

5. 12-methyl-3-oxo-tridecanoyl-ACPNADP+ oxidoreductase (3OAR12M13), EC 1.1.1.100
   12-methyl-3-oxo-tridecanoyl-ACP + H+ + NADPH <-> 12-methyl-3-hydroxy-tridecanoyl-ACP + NADP+  (cytosol)
   Genes: 552398.3.peg.38 or 552398.3.peg.542 or 552398.3.peg.61 or 552398.3.peg.62 or 552398.3.peg.830 or 552398.3.peg.871

6. 12-methyl-3-hydroxy-tridecanoyl-ACP hydro-lyase (3HAD12M13), EC 4.2.1.59
   12-methyl-3-hydroxy-tridecanoyl-ACP -> 12-methyl-trans-tridec-2-enoyl-ACP + H2O  (cytosol)
   Genes: 552398.3.peg.59

7. 10-methyl-dodecanoyl-ACPmalonyl-[acyl-carrier-protein] C-acyltransferase (decarboxylating) (3OAS10M12), EC 2.3.1.41
   10-methyl-dodecanoyl-ACP + H+ + Malonyl-[acyl-carrier protein] -> 12-methyl-3-oxo-tetra-decanoyl-ACP + acyl carrier protein + CO2  (cytosol)
   Genes: 552398.3.peg.60 and 552398.3.peg.66

8. 12-methyl-3-oxo-tetra-decanoyl-ACPNADP+ oxidoreductase (3OAR12M14), EC 1.1.1.100
   12-methyl-3-oxo-tetra-decanoyl-ACP + H+ + NADPH <-> 12-methyl-3-hydroxy-tetra-decanoyl-ACP + NADP+  (cytosol)
   Genes: 552398.3.peg.38 or 552398.3.peg.542 or 552398.3.peg.61 or 552398.3.peg.62 or 552398.3.peg.830 or 552398.3.peg.871

9. 12-methyl-3-hydroxy-tetra-decanoyl-ACP hydro-lyase (3HAD12M14), EC 4.2.1.59
   12-methyl-3-hydroxy-tetra-decanoyl-ACP -> 12-methyl-trans-tetra-dec-2-enoyl-ACP + H2O  (cytosol)
   Genes: 552398.3.peg.59

10. 11-methyl-dodecanoyl-ACPmalonyl-[acyl-carrier-protein] C-acyltransferase (decarboxylating) (3OAS11M12), EC 2.3.1.41
   11-methyl-dodecanoyl-ACP + H+ + Malonyl-[acyl-carrier protein] -> 13-methyl-3-oxo-tetra-decanoyl-ACP + acyl carrier protein + CO2  (cytosol)
   Genes: 552398.3.peg.60 and 552398.3.peg.66

11. 13-methyl-3-oxo-tetra-decanoyl-ACPNADP+ oxidoreductase (3OAR13M14), EC 1.1.1.100
   13-methyl-3-oxo-tetra-decanoyl-ACP + H+ + NADPH <-> 13-methyl-3-hydroxy-tetra-decanoyl-ACP + NADP+  (cytosol)
   Genes: 552398.3.peg.38 or 552398.3.peg.542 or 552398.3.peg.61 or 552398.3.peg.62 or 552398.3.peg.830 or 552398.3.peg.871

12. 13-methyl-3-hydroxy-tetra-decanoyl-ACP hydro-lyase (3HAD13M14), EC 4.2.1.59
   13-methyl-3-hydroxy-tetra-decanoyl-ACP -> 13-methyl-trans-tetra-dec-2-enoyl-ACP + H2O  (cytosol)
   Genes: 552398.3.peg.59

13. 3-oxoacyl-[acyl-carrier-protein] synthase (n-C12:0) (3OAS120), EC 2.3.1.41
   Decanoyl-ACP (n-C10:0ACP) + H+ + Malonyl-[acyl-carrier protein] -> 3-Oxododecanoyl-[acyl-carrier protein] + acyl carrier protein + CO2  (cytosol)
   Genes: 552398.3.peg.60 and 552398.3.peg.66

14. 3-oxoacyl-[acyl-carrier-protein] reductase (n-C12:0) (3OAR120), EC 1.1.1.100
   3-Oxododecanoyl-[acyl-carrier protein] + H+ + NADPH <-> (R)-3-Hydroxydodecanoyl-[acyl-carrier protein] + NADP+  (cytosol)
   Genes: 552398.3.peg.38 or 552398.3.peg.542 or 552398.3.peg.61 or 552398.3.peg.62 or 552398.3.peg.830 or 552398.3.peg.871

15. 3-hydroxyacyl-[acyl-carrier-protein] dehydratase (n-C12:0) (3HAD120), EC 4.2.1.59
   (R)-3-Hydroxydodecanoyl-[acyl-carrier protein] -> H2O + trans-Dodec-2-enoyl-[acyl-carrier protein]  (cytosol)
   Genes: 552398.3.peg.59

16. 12-methyl-tridecanoyl-ACPmalonyl-[acyl-carrier-protein] C-acyltransferase (decarboxylating) (3OAS12M13), EC 2.3.1.41
   12-methyl-tridecanoyl-ACP + H+ + Malonyl-[acyl-carrier protein] -> 14-methyl-3-oxo-pentadecanoyl-ACP + acyl carrier protein + CO2  (cytosol)
   Genes: 552398.3.peg.60 and 552398.3.peg.66

17. 14-methyl-3-oxo-pentadecanoyl-ACPNADP+ oxidoreductase (3OAR14M15), EC 1.1.1.100
   14-methyl-3-oxo-pentadecanoyl-ACP + H+ + NADPH <-> 14-methyl-3-hydroxy-pentadecanoyl-ACP + NADP+  (cytosol)
   Genes: 552398.3.peg.38 or 552398.3.peg.542 or 552398.3.peg.61 or 552398.3.peg.62 or 552398.3.peg.830 or 552398.3.peg.871

18. 14-methyl-3-hydroxy-pentadecanoyl-ACP hydro-lyase (3HAD14M15), EC 4.2.1.59
   14-methyl-3-hydroxy-pentadecanoyl-ACP -> 14-methyl-trans-pentadec-2-enoyl-ACP + H2O  (cytosol)
   Genes: 552398.3.peg.59

19. 12-methyl-tetra-decanoyl-ACPmalonyl-[acyl-carrier-protein] C-acyltransferase (decarboxylating) (3OAS12M14), EC 2.3.1.41
   12-methyl-tetra-decanoyl-ACP + H+ + Malonyl-[acyl-carrier protein] -> 14-methyl-3-oxo-hexa-decanoyl-ACP + acyl carrier protein + CO2  (cytosol)
   Genes: 552398.3.peg.60 and 552398.3.peg.66

20. 14-methyl-3-oxo-hexa-decanoyl-ACPNADP+ oxidoreductase (3OAR14M16), EC 1.1.1.100
   14-methyl-3-oxo-hexa-decanoyl-ACP + H+ + NADPH <-> 14-methyl-3-hydroxy-hexa-decanoyl-ACP + NADP+  (cytosol)
   Genes: 552398.3.peg.38 or 552398.3.peg.542 or 552398.3.peg.61 or 552398.3.peg.62 or 552398.3.peg.830 or 552398.3.peg.871

21. 14-methyl-3-hydroxy-hexa-decanoyl-ACP hydro-lyase (3HAD14M16), EC 4.2.1.59
   14-methyl-3-hydroxy-hexa-decanoyl-ACP -> 14-methyl-trans-hexa-dec-2-enoyl-ACP + H2O  (cytosol)
   Genes: 552398.3.peg.59

22. 13-methyl-tetra-decanoyl-ACPmalonyl-[acyl-carrier-protein] C-acyltransferase (decarboxylating) (3OAS13M14), EC 2.3.1.41
   13-methyl-tetra-decanoyl-ACP + H+ + Malonyl-[acyl-carrier protein] -> 15-methyl-3-oxo-hexa-decanoyl-ACP + acyl carrier protein + CO2  (cytosol)
   Genes: 552398.3.peg.60 and 552398.3.peg.66

23. 15-methyl-3-oxo-hexa-decanoyl-ACPNADP+ oxidoreductase (3OAR15M16), EC 1.1.1.100
   15-methyl-3-oxo-hexa-decanoyl-ACP + H+ + NADPH <-> 15-methyl-3-hydroxy-hexa-decanoyl-ACP + NADP+  (cytosol)
   Genes: 552398.3.peg.38 or 552398.3.peg.542 or 552398.3.peg.61 or 552398.3.peg.62 or 552398.3.peg.830 or 552398.3.peg.871

24. 15-methyl-3-hydroxy-hexa-decanoyl-ACP hydro-lyase (3HAD15M16), EC 4.2.1.59
   15-methyl-3-hydroxy-hexa-decanoyl-ACP -> 15-methyl-trans-hexa-dec-2-enoyl-ACP + H2O  (cytosol)
   Genes: 552398.3.peg.59

25. 3-oxoacyl-[acyl-carrier-protein] synthase (n-C14:0) (3OAS140), EC 2.3.1.41
   Dodecanoyl-ACP (n-C12:0ACP) + H+ + Malonyl-[acyl-carrier protein] -> 3-Oxotetradecanoyl-[acyl-carrier protein] + acyl carrier protein + CO2  (cytosol)
   Genes: 552398.3.peg.60 and 552398.3.peg.66

26. 3-oxoacyl-[acyl-carrier-protein] reductase (n-C14:0) (3OAR140), EC 1.1.1.100
   3-Oxotetradecanoyl-[acyl-carrier protein] + H+ + NADPH <-> (R)-3-Hydroxytetradecanoyl-[acyl-carrier protein] + NADP+  (cytosol)
   Genes: 552398.3.peg.38 or 552398.3.peg.542 or 552398.3.peg.61 or 552398.3.peg.62 or 552398.3.peg.830 or 552398.3.peg.871

27. 3-hydroxyacyl-[acyl-carrier-protein] dehydratase (n-C14:0) (3HAD140), EC 4.2.1.59
   (R)-3-Hydroxytetradecanoyl-[acyl-carrier protein] -> H2O + trans-Tetradec-2-enoyl-[acyl-carrier protein]  (cytosol)
   Genes: 552398.3.peg.59

28. 3-oxoacyl-[acyl-carrier-protein] synthase (n-C16:0) (3OAS160), EC 2.3.1.41
   H+ + Malonyl-[acyl-carrier protein] + Myristoyl-ACP (n-C14:0ACP) -> 3-Oxohexadecanoyl-[acyl-carrier protein] + acyl carrier protein + CO2  (cytosol)
   Genes: 552398.3.peg.60 and 552398.3.peg.66

29. 3-oxoacyl-[acyl-carrier-protein] reductase (n-C16:0) (3OAR160), EC 1.1.1.100
   3-Oxohexadecanoyl-[acyl-carrier protein] + H+ + NADPH <-> R-3-hydroxypalmitoyl-[acyl-carrier protein] + NADP+  (cytosol)
   Genes: 552398.3.peg.38 or 552398.3.peg.542 or 552398.3.peg.61 or 552398.3.peg.62 or 552398.3.peg.830 or 552398.3.peg.871

30. 3-hydroxyacyl-[acyl-carrier-protein] dehydratase (n-C16:0) (3HAD160), EC 4.2.1.59
   R-3-hydroxypalmitoyl-[acyl-carrier protein] -> H2O + trans-Hexadec-2-enoyl-[acyl-carrier protein]  (cytosol)
   Genes: 552398.3.peg.59

31. 3-oxoacyl-[acyl-carrier-protein] synthase (n-C18:0) (3OAS180), EC 2.3.1.41
   H+ + Malonyl-[acyl-carrier protein] + Palmitoyl-ACP (n-C16:0ACP) -> 3-Oxooctadecanoyl-[acyl-carrier protein] + acyl carrier protein + CO2  (cytosol)
   Genes: 552398.3.peg.60 and 552398.3.peg.66

32. 3-oxoacyl-[acyl-carrier-protein] reductase (n-C18:0) (3OAR180), EC 1.1.1.100
   3-Oxooctadecanoyl-[acyl-carrier protein] + H+ + NADPH <-> (R)-3-Hydroxyoctadecanoyl-[acyl-carrier protein] + NADP+  (cytosol)
   Genes: 552398.3.peg.38 or 552398.3.peg.542 or 552398.3.peg.61 or 552398.3.peg.62 or 552398.3.peg.830 or 552398.3.peg.871

33. 3-hydroxyacyl-[acyl-carrier-protein] dehydratase (n-C18:0) (3HAD180), EC 4.2.1.59
   (R)-3-Hydroxyoctadecanoyl-[acyl-carrier protein] -> H2O + trans-octadec-2-enoyl-[acyl-carrier protein]  (cytosol)
   Genes: 552398.3.peg.59

34. 2-methylpropionyl-ACPmalonyl-[acyl-carrier-protein] C-acyltransferase (decarboxylating) (3OAS2M3), EC 2.3.1.41
   2-methylpropionyl-ACP,isobutyryl-ACP + H+ + Malonyl-[acyl-carrier protein] -> 4-methyl-3-oxo-pentanoyl-ACP + acyl carrier protein + CO2  (cytosol)
   Genes: 552398.3.peg.60 and 552398.3.peg.66

35. 4-methyl-3-oxo-pentanoyl-ACPNADP+ oxidoreductase (3OAR4M5), EC 1.1.1.100
   4-methyl-3-oxo-pentanoyl-ACP + H+ + NADPH <-> 4-methyl-3-hydroxy-pentanoyl-ACP + NADP+  (cytosol)
   Genes: 552398.3.peg.38 or 552398.3.peg.542 or 552398.3.peg.61 or 552398.3.peg.62 or 552398.3.peg.830 or 552398.3.peg.871

36. 4-methyl-3-hydroxy-pentanoyl-ACP hydro-lyase (3HAD4M5), EC 4.2.1.59
   4-methyl-3-hydroxy-pentanoyl-ACP -> 4-methyl-trans-pent-2-enoyl-ACP + H2O  (cytosol)
   Genes: 552398.3.peg.59

37. 3-methylbutanoyl-ACPmalonyl-[acyl-carrier-protein] C-acyltransferase (decarboxylating) (3OAS3M4), EC 2.3.1.41
   3-methylbutanoyl-ACP,isovaleryl-ACP + H+ + Malonyl-[acyl-carrier protein] -> 5-methyl-3-oxo-hexanoyl-ACP + acyl carrier protein + CO2  (cytosol)
   Genes: 552398.3.peg.60 and 552398.3.peg.66

38. 5-methyl-3-oxo-hexanoyl-ACPNADP+ oxidoreductase (3OAR5M6), EC 1.1.1.100
   5-methyl-3-oxo-hexanoyl-ACP + H+ + NADPH <-> 5-methyl-3-hydroxy-hexanoyl-ACP + NADP+  (cytosol)
   Genes: 552398.3.peg.38 or 552398.3.peg.542 or 552398.3.peg.61 or 552398.3.peg.62 or 552398.3.peg.830 or 552398.3.peg.871

39. 5-methyl-3-hydroxy-hexanoyl-ACP hydro-lyase (3HAD5M6), EC 4.2.1.59
   5-methyl-3-hydroxy-hexanoyl-ACP -> 5-methyl-trans-hex-2-enoyl-ACP + H2O  (cytosol)
   Genes: 552398.3.peg.59

40. 4-methyl-3-oxo-hexanoyl-ACPmalonyl-[acyl-carrier-protein] C-acyltransferase (decarboxylating) (3OAS4M3O6), EC 2.3.1.41
   2-methylbutanoyl-ACP,2-methylbutyryl-ACP + H+ + Malonyl-[acyl-carrier protein] -> 4-methyl-3-oxo-hexanoyl-ACP + acyl carrier protein + CO2  (cytosol)
   Genes: 552398.3.peg.60 and 552398.3.peg.66

41. 4-methyl-3-oxo-hexanoyl-ACPNADP+ oxidoreductase (3OAR4M6), EC 1.1.1.100
   4-methyl-3-oxo-hexanoyl-ACP + H+ + NADPH <-> 4-methyl-3-hydroxy-hexanoyl-ACP + NADP+  (cytosol)
   Genes: 552398.3.peg.38 or 552398.3.peg.542 or 552398.3.peg.61 or 552398.3.peg.62 or 552398.3.peg.830 or 552398.3.peg.871

42. 4-methyl-3-hydroxy-hexanoyl-ACP hydro-lyase (3HAD4M6), EC 4.2.1.59
   4-methyl-3-hydroxy-hexanoyl-ACP -> 4-methyl-trans-hex-2-enoyl-ACP + H2O  (cytosol)
   Genes: 552398.3.peg.59

43. 4-methyl-pentanoyl-ACPmalonyl-[acyl-carrier-protein] C-acyltransferase (decarboxylating) (3OAS4M5), EC 2.3.1.41
   4-methyl-pentanoyl-ACP + H+ + Malonyl-[acyl-carrier protein] -> 6-methyl-3-oxo-heptanoyl-ACP + acyl carrier protein + CO2  (cytosol)
   Genes: 552398.3.peg.60 and 552398.3.peg.66

44. 6-methyl-3-oxo-heptanoyl-ACPNADP+ oxidoreductase (3OAR6M7), EC 1.1.1.100
   6-methyl-3-oxo-heptanoyl-ACP + H+ + NADPH <-> 6-methyl-3-hydroxy-heptanoyl-ACP + NADP+  (cytosol)
   Genes: 552398.3.peg.38 or 552398.3.peg.542 or 552398.3.peg.61 or 552398.3.peg.62 or 552398.3.peg.830 or 552398.3.peg.871

45. 6-methyl-3-hydroxy-heptanoyl-ACP hydro-lyase (3HAD6M7), EC 4.2.1.59
   6-methyl-3-hydroxy-heptanoyl-ACP -> 6-methyl-trans-hept-2-enoyl-ACP + H2O  (cytosol)
   Genes: 552398.3.peg.59

46. 4-methyl-hexanoyl-ACPmalonyl-[acyl-carrier-protein] C-acyltransferase (decarboxylating) (3OAS4M6), EC 2.3.1.41
   4-methyl-hexanoyl-ACP + H+ + Malonyl-[acyl-carrier protein] -> 6-methyl-3-oxo-octanoyl-ACP + acyl carrier protein + CO2  (cytosol)
   Genes: 552398.3.peg.60 and 552398.3.peg.66

47. 6-methyl-3-oxo-octanoyl-ACPNADP+ oxidoreductase (3OAR6M8), EC 1.1.1.100
   6-methyl-3-oxo-octanoyl-ACP + H+ + NADPH <-> 6-methyl-3-hydroxy-octanoyl-ACP + NADP+  (cytosol)
   Genes: 552398.3.peg.38 or 552398.3.peg.542 or 552398.3.peg.61 or 552398.3.peg.62 or 552398.3.peg.830 or 552398.3.peg.871

48. 6-methyl-3-hydroxy-octanoyl-ACP hydro-lyase (3HAD6M8), EC 4.2.1.59
   6-methyl-3-hydroxy-octanoyl-ACP -> 6-methyl-trans-oct-2-enoyl-ACP + H2O  (cytosol)
   Genes: 552398.3.peg.59

49. 5-methyl-hexanoyl-ACPmalonyl-[acyl-carrier-protein] C-acyltransferase (decarboxylating) (3OAS5M6), EC 2.3.1.41
   5-methyl-hexanoyl-ACP + H+ + Malonyl-[acyl-carrier protein] -> 7-methyl-3-oxo-octanoyl-ACP + acyl carrier protein + CO2  (cytosol)
   Genes: 552398.3.peg.60 and 552398.3.peg.66

50. 7-methyl-3-oxo-octanoyl-ACPNADP+ oxidoreductase (3OAR7M8), EC 1.1.1.100
   7-methyl-3-oxo-octanoyl-ACP + H+ + NADPH <-> 7-methyl-3-hydroxy-octanoyl-ACP + NADP+  (cytosol)
   Genes: 552398.3.peg.38 or 552398.3.peg.542 or 552398.3.peg.61 or 552398.3.peg.62 or 552398.3.peg.830 or 552398.3.peg.871

51. 7-methyl-3-hydroxy-octanoyl-ACP hydro-lyase (3HAD7M8), EC 4.2.1.59
   7-methyl-3-hydroxy-octanoyl-ACP -> 7-methyl-trans-oct-2-enoyl-ACP + H2O  (cytosol)
   Genes: 552398.3.peg.59

52. 3-oxoacyl-[acyl-carrier-protein] synthase (n-C6:0) (3OAS60), EC 2.3.1.41
   Butyryl-ACP (n-C4:0ACP) + H+ + Malonyl-[acyl-carrier protein] -> 3-Oxohexanoyl-[acyl-carrier protein] + acyl carrier protein + CO2  (cytosol)
   Genes: 552398.3.peg.60 and 552398.3.peg.66

53. 3-oxoacyl-[acyl-carrier-protein] reductase (n-C6:0) (3OAR60), EC 1.1.1.100
   3-Oxohexanoyl-[acyl-carrier protein] + H+ + NADPH <-> (R)-3-Hydroxyhexanoyl-[acyl-carrier protein] + NADP+  (cytosol)
   Genes: 552398.3.peg.38 or 552398.3.peg.542 or 552398.3.peg.61 or 552398.3.peg.62 or 552398.3.peg.830 or 552398.3.peg.871

54. 3-hydroxyacyl-[acyl-carrier-protein] dehydratase (n-C6:0) (3HAD60), EC 4.2.1.59
   (R)-3-Hydroxyhexanoyl-[acyl-carrier protein] -> H2O + trans-Hex-2-enoyl-[acyl-carrier protein]  (cytosol)
   Genes: 552398.3.peg.59

55. 6-methyl-heptanoyl-ACPmalonyl-[acyl-carrier-protein] C-acyltransferase (decarboxylating) (3OAS6M7), EC 2.3.1.41
   6-methyl-heptanoyl-ACP + H+ + Malonyl-[acyl-carrier protein] -> 8-methyl-3-oxo-nonanoyl-ACP + acyl carrier protein + CO2  (cytosol)
   Genes: 552398.3.peg.60 and 552398.3.peg.66

56. 8-methyl-3-oxo-nonanoyl-ACPNADP+ oxidoreductase (3OAR8M9), EC 1.1.1.100
   8-methyl-3-oxo-nonanoyl-ACP + H+ + NADPH <-> 8-methyl-3-hydroxy-nonanoyl-ACP + NADP+  (cytosol)
   Genes: 552398.3.peg.38 or 552398.3.peg.542 or 552398.3.peg.61 or 552398.3.peg.62 or 552398.3.peg.830 or 552398.3.peg.871

57. 8-methyl-3-hydroxy-nonanoyl-ACP hydro-lyase (3HAD8M9), EC 4.2.1.59
   8-methyl-3-hydroxy-nonanoyl-ACP -> 8-methyl-trans-non-2-enoyl-ACP + H2O  (cytosol)
   Genes: 552398.3.peg.59

58. 6-methyl-octanoyl-ACPmalonyl-[acyl-carrier-protein] C-acyltransferase (decarboxylating) (3OAS6M8), EC 2.3.1.41
   6-methyl-octanoyl-ACP + H+ + Malonyl-[acyl-carrier protein] -> 8-methyl-3-oxo-decanoyl-ACP + acyl carrier protein + CO2  (cytosol)
   Genes: 552398.3.peg.60 and 552398.3.peg.66

59. 8-methyl-3-oxo-decanoyl-ACPNADP+ oxidoreductase (3OAR8M10), EC 1.1.1.100
   8-methyl-3-oxo-decanoyl-ACP + H+ + NADPH <-> 8-methyl-3-hydroxy-decanoyl-ACP + NADP+  (cytosol)
   Genes: 552398.3.peg.38 or 552398.3.peg.542 or 552398.3.peg.61 or 552398.3.peg.62 or 552398.3.peg.830 or 552398.3.peg.871

60. 8-methyl-3-hydroxy-decanoyl-ACP hydro-lyase (3HAD8M10), EC 4.2.1.59
   8-methyl-3-hydroxy-decanoyl-ACP -> 8-methyl-trans-dec-2-enoyl-ACP + H2O  (cytosol)
   Genes: 552398.3.peg.59

61. 7-methyl-octanoyl-ACPmalonyl-[acyl-carrier-protein] C-acyltransferase (decarboxylating) (3OAS7M8), EC 2.3.1.41
   7-methyl-octanoyl-ACP + H+ + Malonyl-[acyl-carrier protein] -> 9-methyl-3-oxo-decanoyl-ACP + acyl carrier protein + CO2  (cytosol)
   Genes: 552398.3.peg.60 and 552398.3.peg.66

62. 9-methyl-3-oxo-decanoyl-ACPNADP+ oxidoreductase (3OAR9M10), EC 1.1.1.100
   9-methyl-3-oxo-decanoyl-ACP + H+ + NADPH <-> 9-methyl-3-hydroxy-decanoyl-ACP + NADP+  (cytosol)
   Genes: 552398.3.peg.38 or 552398.3.peg.542 or 552398.3.peg.61 or 552398.3.peg.62 or 552398.3.peg.830 or 552398.3.peg.871

63. 9-methyl-3-hydroxy-decanoyl-ACP hydro-lyase (3HAD9M10), EC 4.2.1.59
   9-methyl-3-hydroxy-decanoyl-ACP -> 9-methyl-trans-dec-2-enoyl-ACP + H2O  (cytosol)
   Genes: 552398.3.peg.59

64. 3-oxoacyl-[acyl-carrier-protein] synthase (n-C8:0) (3OAS80), EC 2.3.1.41
   H+ + Hexanoyl-ACP (n-C6:0ACP) + Malonyl-[acyl-carrier protein] -> 3-Oxooctanoyl-[acyl-carrier protein] + acyl carrier protein + CO2  (cytosol)
   Genes: 552398.3.peg.60 and 552398.3.peg.66

65. 3-oxoacyl-[acyl-carrier-protein] reductase (n-C8:0) (3OAR80), EC 1.1.1.100
   3-Oxooctanoyl-[acyl-carrier protein] + H+ + NADPH <-> (R)-3-Hydroxyoctanoyl-[acyl-carrier protein] + NADP+  (cytosol)
   Genes: 552398.3.peg.38 or 552398.3.peg.542 or 552398.3.peg.61 or 552398.3.peg.62 or 552398.3.peg.830 or 552398.3.peg.871

66. 3-hydroxyacyl-[acyl-carrier-protein] dehydratase (n-C8:0) (3HAD80), EC 4.2.1.59
   (R)-3-Hydroxyoctanoyl-[acyl-carrier protein] -> H2O + trans-Oct-2-enoyl-[acyl-carrier protein]  (cytosol)
   Genes: 552398.3.peg.59

67. 8-methyl-decanoyl-ACPmalonyl-[acyl-carrier-protein] C-acyltransferase (decarboxylating) (3OAS8M10), EC 2.3.1.41
   8-methyl-decanoyl-ACP + H+ + Malonyl-[acyl-carrier protein] -> 10-methyl-3-oxo-dodecanoyl-ACP + acyl carrier protein + CO2  (cytosol)
   Genes: 552398.3.peg.60 and 552398.3.peg.66

68. 10-methyl-3-oxo-dodecanoyl-ACPNADP+ oxidoreductase (3OAR10M12), EC 1.1.1.100
   10-methyl-3-oxo-dodecanoyl-ACP + H+ + NADPH <-> 10-methyl-3-hydroxy-dodecanoyl-ACP + NADP+  (cytosol)
   Genes: 552398.3.peg.38 or 552398.3.peg.542 or 552398.3.peg.61 or 552398.3.peg.62 or 552398.3.peg.830 or 552398.3.peg.871

69. 10-methyl-3-hydroxy-dodecanoyl-ACP hydro-lyase (3HAD10M12), EC 4.2.1.59
   10-methyl-3-hydroxy-dodecanoyl-ACP -> 10-methyl-trans-dodec-2-enoyl-ACP + H2O  (cytosol)
   Genes: 552398.3.peg.59

70. 8-methyl-nonanoyl-ACPmalonyl-[acyl-carrier-protein] C-acyltransferase (decarboxylating) (3OAS8M9), EC 2.3.1.41
   8-methyl-nonanoyl-ACP + H+ + Malonyl-[acyl-carrier protein] -> 10-methyl-3-oxo-undecanoyl-ACP + acyl carrier protein + CO2  (cytosol)
   Genes: 552398.3.peg.60 and 552398.3.peg.66

71. 10-methyl-3-oxo-undecanoyl-ACPNADP+ oxidoreductase (3OAR10M11), EC 1.1.1.100
   10-methyl-3-oxo-undecanoyl-ACP + H+ + NADPH <-> 10-methyl-3-hydroxy-undecanoyl-ACP + NADP+  (cytosol)
   Genes: 552398.3.peg.38 or 552398.3.peg.542 or 552398.3.peg.61 or 552398.3.peg.62 or 552398.3.peg.830 or 552398.3.peg.871

72. 10-methyl-3-hydroxy-undecanoyl-ACP hydro-lyase (3HAD10M11), EC 4.2.1.59
   10-methyl-3-hydroxy-undecanoyl-ACP -> 10-methyl-trans-undec-2-enoyl-ACP + H2O  (cytosol)
   Genes: 552398.3.peg.59

73. 9-methyl-decanoyl-ACPmalonyl-[acyl-carrier-protein] C-acyltransferase (decarboxylating) (3OAS9M10), EC 2.3.1.41
   9-methyl-decanoyl-ACP + H+ + Malonyl-[acyl-carrier protein] -> 11-methyl-3-oxo-dodecanoyl-ACP + acyl carrier protein + CO2  (cytosol)
   Genes: 552398.3.peg.60 and 552398.3.peg.66

74. 11-methyl-3-oxo-dodecanoyl-ACPNADP+ oxidoreductase (3OAR11M12), EC 1.1.1.100
   11-methyl-3-oxo-dodecanoyl-ACP + H+ + NADPH <-> 11-methyl-3-hydroxy-dodecanoyl-ACP + NADP+  (cytosol)
   Genes: 552398.3.peg.38 or 552398.3.peg.542 or 552398.3.peg.61 or 552398.3.peg.62 or 552398.3.peg.830 or 552398.3.peg.871

75. 11-methyl-3-hydroxy-dodecanoyl-ACP hydro-lyase (3HAD11M12), EC 4.2.1.59
   11-methyl-3-hydroxy-dodecanoyl-ACP -> 11-methyl-trans-dodec-2-enoyl-ACP + H2O  (cytosol)
   Genes: 552398.3.peg.59

76. 3-hydroxyacyl-CoA ((R)-3-hydroxybutanoyl-CoA) (ECOAH1R), EC 4.2.1.55
   (R)-3-hydroxybutanoyl-CoA(4-) <-> crotonoyl-CoA(4-) + H2O  (cytosol)
   Genes: 552398.3.peg.1889

77. 3-hydroxyacyl-CoA dehydratase (3-hydroxybutanoyl-CoA) (ECOAH1), EC 4.2.1.17
   (S)-3-hydroxybutanoyl-CoA(4-) <-> crotonoyl-CoA(4-) + H2O  (cytosol)

78. fatty-acid--CoA ligase (tetradecanoate) (FACOAL140)
   ATP + CoA + tetradecanoate (n-C14:0) <-> AMP + Diphosphate + Tetradecanoyl-CoA (n-C14:0CoA)  (cytosol)
   Genes: 552398.3.peg.2282 or 552398.3.peg.805

79. C160 Fatty Acid Activation (FACOAL160i), EC 6.2.1.3
   ATP + CoA + Hexadecanoate (n-C16:0) -> AMP + Palmitoyl-CoA (n-C16:0CoA) + Diphosphate  (cytosol)
   Genes: 552398.3.peg.2282 or 552398.3.peg.805

80. Fatty-Acid- Coenzyme A Ligase (Hexadecenoate) (FACOAL161)
   ATP + CoA + Hexadecenoate (n-C16:1) <-> AMP + Hexadecenoyl-CoA (n-C16:1CoA) + Diphosphate  (cytosol)
   Genes: 552398.3.peg.2282 or 552398.3.peg.805

81. C180 Fatty Acid Activation (FACOAL180i), EC 6.2.1.3
   ATP + CoA + octadecanoate (n-C18:0) -> AMP + Diphosphate + Stearoyl-CoA (n-C18:0CoA)  (cytosol)
   Genes: 552398.3.peg.2282 or 552398.3.peg.805

82. C181 Fatty Acid Activation (FACOAL181i), EC 6.2.1.3
   ATP + CoA + octadecenoate (n-C18:1) -> AMP + Octadecenoyl-CoA (n-C18:1CoA) + Diphosphate  (cytosol)
   Genes: 552398.3.peg.2282 or 552398.3.peg.805

83. fatty-acid--CoA ligase (ANTEISO15) (FACOALAI15), EC 6.2.1.3
   ATP + CoA + Fatty acid (Anteiso-C15:0) <-> fa4coa,Anteiso-C15:0 CoA Anteisopentadecanoyl-CoA + AMP + Diphosphate  (cytosol)
   Genes: 552398.3.peg.2282 or 552398.3.peg.805

84. fatty-acid--CoA ligase (ANTEISO17) (FACOALAI17), EC 6.2.1.3
   ATP + CoA + Fatty acid (Anteiso-C17:0) <-> fa12coa,Anteiso-C17:0 CoA Anteisoheptadecanoyl-CoA + AMP + Diphosphate  (cytosol)
   Genes: 552398.3.peg.2282 or 552398.3.peg.805

85. fatty-acid--CoA ligase (ISO14) (FACOALI14), EC 6.2.1.3
   ATP + CoA + Fatty acid (Iso-C14:0) <-> AMP + fa1coa,Iso-C14:0 CoA Isotetradecanoyl-CoA + Diphosphate  (cytosol)
   Genes: 552398.3.peg.2282 or 552398.3.peg.805

86. fatty-acid--CoA ligase (ISO15) (FACOALI15), EC 6.2.1.3
   ATP + CoA + Fatty acid (Iso-C15:0) <-> AMP + fa3coa,Iso-C15:0 CoA Isopentadecanoyl-CoA + Diphosphate  (cytosol)
   Genes: 552398.3.peg.2282 or 552398.3.peg.805

87. fatty-acid--CoA ligase (ISO16) (FACOALI16), EC 6.2.1.3
   ATP + CoA + Fatty acid (iso-C16:0) <-> AMP + fa6coa,Iso-C16:0 CoA Isohexadecanoyl-CoA + Diphosphate  (cytosol)
   Genes: 552398.3.peg.2282 or 552398.3.peg.805

88. fatty-acid--CoA ligase (ISO17) (FACOALI17), EC 6.2.1.3
   ATP + CoA + Fatty acid (Iso-C17:0) <-> AMP + fa11coa, Iso-C17:0 CoA Isoheptadecanoyl-CoA + Diphosphate  (cytosol)
   Genes: 552398.3.peg.2282 or 552398.3.peg.805

89. 3-hydroxyacyl-CoA dehydrogenase (acetoacetyl-CoA) (HACD1), EC 1.1.1.35
   Acetoacetyl-CoA + H+ + NADH <-> (S)-3-hydroxybutanoyl-CoA(4-) + NAD+  (cytosol)

90. beta-ketoacyl-ACP synthase (KAS14), EC 2.3.1.41
   Acetyl-ACP + H+ + Malonyl-[acyl-carrier protein] -> acyl carrier protein + Acetoacetyl-ACP + CO2  (cytosol)
   Genes: 552398.3.peg.60 and 552398.3.peg.66

91. 3-oxoacyl-[acyl-carrier-protein] reductase (n-C4:0) (3OAR40), EC 1.1.1.100
   Acetoacetyl-ACP + H+ + NADPH <-> (3R)-3-Hydroxyacyl-[acyl-carrier protein] + NADP+  (cytosol)
   Genes: 552398.3.peg.38 or 552398.3.peg.542 or 552398.3.peg.61 or 552398.3.peg.62 or 552398.3.peg.830 or 552398.3.peg.871

92. 3-hydroxyacyl-[acyl-carrier-protein] dehydratase (n-C4:0) (3HAD40), EC 4.2.1.59
   (3R)-3-Hydroxyacyl-[acyl-carrier protein] -> But-2-enoyl-[acyl-carrier protein] + H2O  (cytosol)
   Genes: 552398.3.peg.59